L-serine biosynthesis in Bifidobacterium avesanii

Class: Amino-acid biosynthesis. Proteins placed by automatic annotation (unreviewed entries).

Sub-pathway: L-serine from 3-phospho-D-glycerate
Step 1 of 3: phosphoglycerate dehydrogenase (EC 1.1.1.95); 2-oxoglutarate reductase (EC 1.1.1.399). Genes: serA (GFD22_07590, A0A7K3TID8)
  (2R)-3-phosphoglycerate + NAD(+) = 3-phosphooxypyruvate + NADH + H(+) [RHEA:12641]
  (R)-2-hydroxyglutarate + NAD(+) = 2-oxoglutarate + NADH + H(+) [RHEA:49612]
Step 2 of 3: phosphoserine transaminase (EC 2.6.1.52). Genes: GFD22_03550 (A0A7K3TH70)
  O-phospho-L-serine + 2-oxoglutarate = 3-phosphooxypyruvate + L-glutamate [RHEA:14329]
  4-(phosphooxy)-L-threonine + 2-oxoglutarate = (R)-3-hydroxy-2-oxo-4-phosphooxybutanoate + L-glutamate [RHEA:16573]
Step 3 of 3: phosphoserine phosphatase (EC 3.1.3.3). Genes: serB (GFD22_01295, A0A7K3TEY1)
  O-phospho-L-serine + H2O = L-serine + phosphate [RHEA:21208]
  O-phospho-D-serine + H2O = D-serine + phosphate [RHEA:24873]
